Pantothenate/CoA biosynthesis in Phocaeicola salanitronis DSM 18170

Genome GCF_000190575.1 (Bacteroidota); 7 of 13 orthologous groups present.

- PanB, Ketopantoate hydroxymethyltransferase (COG0413; EC 2.1.2.11): BACSA_RS07020 (WP_013617409.1, 273 aa)
- PanE, Ketopantoate reductase (COG1893; EC 1.1.1.169): BACSA_RS11945 (WP_013618352.1, 301 aa)
- PanD, Aspartate 1-decarboxylase (COG0853; EC 4.1.1.11): BACSA_RS01360 (WP_013616333.1, 115 aa)
- PanC, Pantothenate synthetase (pantoate--beta-alanine ligase, AMP-forming) (COG0414; EC 6.3.2.1): BACSA_RS01355 (WP_013616332.1, 281 aa)
- CoaBC, Phosphopantothenoylcysteine synthetase (COG0452; EC 4.1.1.36;EC 6.3.2.5): BACSA_RS06470 (WP_013617301.1, 397 aa)
- CoaD, Phosphopantetheine adenylyltransferase (COG0669; EC 2.7.7.3): BACSA_RS11700 (WP_013618306.1, 152 aa)
- CoaE, Dephospho-CoA kinase (COG0237; EC 2.7.1.24): BACSA_RS06235 (WP_013617254.1, 199 aa)
Not found in this genome: GadA (COG0076), aPPS (COG1701), CoaA (COG1072), PanK (COG5146), PoK (COG1829), CAB4 (COG1019)
